Pathway: Peptidoglycan biosynthesis - Kangiella koreensis
KEGG pathway kko00550
Organism: Kangiella koreensis (Prokaryotes > Bacteria > other Gammaproteobacteria > Kangiella)
Genes are placed on KEGG's reference pathway by orthology. The organism may not use every step.
Class: Metabolism > Glycan biosynthesis and metabolism

Peptidoglycan is a macromolecule made of long aminosugar strands cross-linked by short peptides. It forms the cell wall in bacteria surrounding the cytoplasmic membrane. The glycan strands are typically comprised of repeating N-acetylglucosamine (GlcNAc) and N-acetylmuramic acid (MurNAc) disaccharides. Each MurNAc is linked to a peptide of three to five amino acid residues. Disaccharide subunits are first assembled on the cytoplasmic side of the bacterial membrane on a polyisoprenoid anchor (lipid I and II). Polymerization of disaccharide subunits by transglycosylases and cross-linking of glycan strands by transpeptidases occur on the other side of the membrane. Bacterial cell wall biosynthesis inhibitors form a major class of antibiotics.

Reactions:
- UDP-N-acetyl-alpha-D-glucosamine => UDP-N-acetyl-3-(1-carboxyvinyl)-D-glucosamine. Phosphoenolpyruvate + UDP-N-acetyl-alpha-D-glucosamine <=> UDP-N-acetyl-3-(1-carboxyvinyl)-D-glucosamine + Orthophosphate (R00660, EC 2.5.1.7). Catalysed by UDP-N-acetylglucosamine 1-carboxyvinyltransferase: Kkor_0656.
- UDP-N-acetyl-3-(1-carboxyvinyl)-D-glucosamine => UDP-N-acetylmuramate. UDP-N-acetylmuramate + NAD+ <=> UDP-N-acetyl-3-(1-carboxyvinyl)-D-glucosamine + NADH + H+ (R03191, EC 1.3.1.98). Catalysed by UDP-N-acetylmuramate dehydrogenase: Kkor_0420.
- UDP-N-acetylmuramate => UDP-N-acetylmuramoyl-L-alanine. ATP + UDP-N-acetylmuramate + L-Alanine <=> ADP + Orthophosphate + UDP-N-acetylmuramoyl-L-alanine (R03193, EC 6.3.2.8). Catalysed by UDP-N-acetylmuramate--alanine ligase: Kkor_0690.
- UDP-N-acetylmuramoyl-L-alanine => UDP-N-acetylmuramoyl-L-alanyl-D-glutamate. ATP + UDP-N-acetylmuramoyl-L-alanine + D-Glutamate <=> ADP + Orthophosphate + UDP-N-acetylmuramoyl-L-alanyl-D-glutamate (R02783, EC 6.3.2.9). Catalysed by UDP-N-acetylmuramoylalanine--D-glutamate ligase: Kkor_0687.
- UDP-N-acetylmuramoyl-L-alanyl-gamma-D-glutamyl-L-lysine + D-Alanyl-D-alanine => UDPMurNAc(oyl-L-Ala-D-gamma-Glu-L-Lys-D-Ala-D-Ala). ATP + UDP-N-acetylmuramoyl-L-alanyl-gamma-D-glutamyl-L-lysine + D-Alanyl-D-alanine <=> ADP + Orthophosphate + UDPMurNAc(oyl-L-Ala-D-gamma-Glu-L-Lys-D-Ala-D-Ala) (R04573, EC 6.3.2.10). Catalysed by UDP-N-acetylmuramoyl-tripeptide--D-alanyl-D-alanine ligase: Kkor_0685.
- UDPMurNAc(oyl-L-Ala-D-gamma-Glu-L-Lys-D-Ala-D-Ala) + di-trans,poly-cis-Undecaprenyl phosphate => MurAc(oyl-L-Ala-D-gamma-Glu-L-Lys-D-Ala-D-Ala)-diphospho-undecaprenol. UDPMurNAc(oyl-L-Ala-D-gamma-Glu-L-Lys-D-Ala-D-Ala) + di-trans,poly-cis-Undecaprenyl phosphate <=> UMP + MurAc(oyl-L-Ala-D-gamma-Glu-L-Lys-D-Ala-D-Ala)-diphospho-undecaprenol (R05629, EC 2.7.8.13). Catalysed by phospho-N-acetylmuramoyl-pentapeptide-transferase: Kkor_0686.
- MurAc(oyl-L-Ala-D-gamma-Glu-L-Lys-D-Ala-D-Ala)-diphospho-undecaprenol => Undecaprenyl-diphospho-N-acetylmuramoyl-(N-acetylglucosamine)-L-alanyl-gamma-D-glutamyl-L-lysyl-D-alanyl-D-alanine. MurAc(oyl-L-Ala-D-gamma-Glu-L-Lys-D-Ala-D-Ala)-diphospho-undecaprenol + UDP-N-acetyl-alpha-D-glucosamine <=> Undecaprenyl-diphospho-N-acetylmuramoyl-(N-acetylglucosamine)-L-alanyl-gamma-D-glutamyl-L-lysyl-D-alanyl-D-alanine + UDP (R05662, EC 2.4.1.227). Catalysed by UDP-N-acetylglucosamine--N-acetylmuramyl-(pentapeptide) pyrophosphoryl-undecaprenol N-acetylglucosamine transferase: Kkor_0689.
- UDP-N-acetylmuramoyl-L-alanyl-D-glutamate => UDP-N-acetylmuramoyl-L-alanyl-gamma-D-glutamyl-meso-2,6-diaminopimelate. ATP + UDP-N-acetylmuramoyl-L-alanyl-D-glutamate + meso-2,6-Diaminoheptanedioate <=> ADP + Orthophosphate + UDP-N-acetylmuramoyl-L-alanyl-gamma-D-glutamyl-meso-2,6-diaminopimelate (R02788, EC 6.3.2.13). Catalysed by UDP-N-acetylmuramoyl-L-alanyl-D-glutamate--2,6-diaminopimelate ligase: Kkor_0684.
- UDP-N-acetylmuramoyl-L-alanyl-gamma-D-glutamyl-meso-2,6-diaminopimelate + D-Alanyl-D-alanine => UDP-N-acetylmuramoyl-L-alanyl-D-glutamyl-6-carboxy-L-lysyl-D-alanyl-D-alanine. ATP + UDP-N-acetylmuramoyl-L-alanyl-gamma-D-glutamyl-meso-2,6-diaminopimelate + D-Alanyl-D-alanine <=> ADP + Orthophosphate + UDP-N-acetylmuramoyl-L-alanyl-D-glutamyl-6-carboxy-L-lysyl-D-alanyl-D-alanine (R04617, EC 6.3.2.10). Catalysed by UDP-N-acetylmuramoyl-tripeptide--D-alanyl-D-alanine ligase: Kkor_0685.
- UDP-N-acetylmuramoyl-L-alanyl-D-glutamyl-6-carboxy-L-lysyl-D-alanyl-D-alanine + di-trans,poly-cis-Undecaprenyl phosphate => Undecaprenyl-diphospho-N-acetylmuramoyl-L-alanyl-D-glutamyl-meso-2,6-diaminopimeloyl-D-alanyl-D-alanine. UDP-N-acetylmuramoyl-L-alanyl-D-glutamyl-6-carboxy-L-lysyl-D-alanyl-D-alanine + di-trans,poly-cis-Undecaprenyl phosphate <=> UMP + Undecaprenyl-diphospho-N-acetylmuramoyl-L-alanyl-D-glutamyl-meso-2,6-diaminopimeloyl-D-alanyl-D-alanine (R05630, EC 2.7.8.13). Catalysed by phospho-N-acetylmuramoyl-pentapeptide-transferase: Kkor_0686.
- Undecaprenyl-diphospho-N-acetylmuramoyl-L-alanyl-D-glutamyl-meso-2,6-diaminopimeloyl-D-alanyl-D-alanine => Undecaprenyl-diphospho-N-acetylmuramoyl-(N-acetylglucosamine)-L-alanyl-D-glutamyl-meso-2,6-diaminopimeloyl-D-alanyl-D-alanine. Undecaprenyl-diphospho-N-acetylmuramoyl-L-alanyl-D-glutamyl-meso-2,6-diaminopimeloyl-D-alanyl-D-alanine + UDP-N-acetyl-alpha-D-glucosamine <=> Undecaprenyl-diphospho-N-acetylmuramoyl-(N-acetylglucosamine)-L-alanyl-D-glutamyl-meso-2,6-diaminopimeloyl-D-alanyl-D-alanine + UDP (R05032, EC 2.4.1.227). Catalysed by UDP-N-acetylglucosamine--N-acetylmuramyl-(pentapeptide) pyrophosphoryl-undecaprenol N-acetylglucosamine transferase: Kkor_0689.
- UDP-N-acetyl-3-(1-carboxyvinyl)-D-glucosamine => UDP-N-acetylmuramate. UDP-N-acetylmuramate + NADP+ <=> UDP-N-acetyl-3-(1-carboxyvinyl)-D-glucosamine + NADPH + H+ (R03192, EC 1.3.1.98). Catalysed by UDP-N-acetylmuramate dehydrogenase: Kkor_0420.
- D-Alanine <=> D-Alanyl-D-alanine. ATP + 2 D-Alanine <=> ADP + Orthophosphate + D-Alanyl-D-alanine (R01150, EC 6.3.2.4). Catalysed by D-alanine-D-alanine ligase: Kkor_0691.
- trans,trans-Farnesyl diphosphate => di-trans,poly-cis-Undecaprenyl diphosphate. trans,trans-Farnesyl diphosphate + 8 Isopentenyl diphosphate <=> di-trans,poly-cis-Undecaprenyl diphosphate + 8 Diphosphate (R06447, EC 2.5.1.31). Catalysed by undecaprenyl diphosphate synthase: Kkor_1908.
- di-trans,poly-cis-Undecaprenyl diphosphate => di-trans,poly-cis-Undecaprenyl phosphate. di-trans,poly-cis-Undecaprenyl diphosphate + H2O <=> di-trans,poly-cis-Undecaprenyl phosphate + Orthophosphate (R05627, EC 3.6.1.27). Catalysed by undecaprenyl-diphosphatase: Kkor_2161.

Other genes on the map:
- Kkor_0683: Peptidoglycan glycosyltransferase [K03587; EC 3.4.16.4]
- Kkor_0688: cell division protein FtsW [K03588; EC 2.4.99.28]
- Kkor_0373: penicillin-binding protein 1B [K05365; EC 2.4.99.28, 3.4.16.4]
- Kkor_2246: penicillin-binding protein, 1A family [K05366; EC 2.4.99.28, 3.4.16.4]
- Kkor_1066: penicillin-binding protein 1C [K05367; EC 2.4.99.28]
- Kkor_0329: penicillin-binding protein 2 [K05515; EC 3.4.16.4]
- Kkor_0330: rod shape-determining protein RodA [K05837; EC 2.4.99.28]
- Kkor_0333: Serine-type D-Ala-D-Ala carboxypeptidase [K07258; EC 3.4.16.4]
